G._dulcis_SBML_model (Drrachelmoore/Gloeocapsopsis_dulcis-GEM): Pentose phosphate pathway
Organism: Gloeocapsopsis dulcis
16 reactions.
The model file names no subsystems; reactions are grouped by the subsystem or pathway that their identifiers have in BiGG, VMH, KEGG or MetaCyc, so a group may be only a fragment of its pathway.

- ADP + H+ + deoxyribose-5-phosphate <=> ATP + Thyminose in the cytosol. Deoxyribokinase (EC 2.7.1.15), no gene assigned.
- 2-Keto-3-deoxy-6-phosphogluconate => Pyruvate + Glyceraldehyde3-phosphate in the cytosol. 2-dehydro-3-deoxy-D-gluconate-6-phosphate D-glyceraldehyde-3-phosphate-lyase (EC 4.1.2.14, 4.1.2.-), no gene assigned.
- Glyceraldehyde3-phosphate + Sedoheptulose7-phosphate <=> D-fructose-6-phosphate + D-Erythrose4-phosphate in the cytosol. sedoheptulose-7-phosphate:D-glyceraldehyde-3-phosphate glyceronetransferase (EC 2.2.1.2), no gene assigned.
- Glyceraldehyde3-phosphate + Sedoheptulose7-phosphate <=> ribose-5-phosphate + D-Xylulose5-phosphate in the cytosol. Sedoheptulose-7-phosphate:D-glyceraldehyde-3-phosphate glycolaldehyde transferase (EC 2.2.1.1), no gene assigned.
- ribose-5-phosphate <=> D-Ribulose5-phosphate in the cytosol. D-ribose-5-phosphate aldose-ketose-isomerase (EC 5.3.1.6), no gene assigned.
- D-Ribulose5-phosphate <=> D-Xylulose5-phosphate in the cytosol. D-Ribulose-5-phosphate 3-epimerase (EC 5.1.3.1), no gene assigned.
- Phosphate + D-Xylulose5-phosphate => H2O + Glyceraldehyde3-phosphate + Acetylphosphate in the cytosol. D-Xylulose 5-phosphate D-glyceraldehyde-3-phosphate-lyase (adding phosphate; acetyl-phosphate-forming) (EC 4.1.2.22, 4.1.2.9), no gene assigned.
- deoxyribose-5-phosphate <=> Acetaldehyde + Glyceraldehyde3-phosphate in the cytosol. 2-deoxy-D-ribose-5-phosphate acetaldehyde-lyase (D-glyceraldehyde-3-phosphate-forming) (EC 4.1.2.4), no gene assigned.
- ATP + ribose-5-phosphate <=> AMP + H+ + PRPP in the cytosol. ATP:D-ribose-5-phosphate diphosphotransferase (EC 2.7.6.1), no gene assigned.
- NADP + beta-D-Glucose <=> NADPH + H+ + Gluconolactone in the cytosol. beta-D-Glucose:NADP+ 1-oxoreductase (EC 1.1.1.47, 1.1.1.119), no gene assigned.
- H2O + Gluconolactone => H+ + GLCN in the cytosol. D-Glucono-1,5-lactone lactonohydrolase (EC 3.1.1.17), no gene assigned.
- ATP + GLCN => ADP + H+ + 6-Phospho-D-gluconate in the cytosol. ATP:D-Gluconate 6-phosphotransferase (EC 2.7.1.12), no gene assigned.
- NADP + 6-Phospho-D-gluconate => NADPH + CO2 + D-Ribulose5-phosphate in the cytosol. 6-Phospho-D-gluconate:NADP+ 2-oxidoreductase (decarboxylating) (EC 1.1.1.44, 1.1.1.351), no gene assigned.
- NAD + beta-D-Glucose <=> NADH + H+ + Gluconolactone in the cytosol. beta-D-Glucose:NAD+ 1-oxoreductase (EC 1.1.1.118, 1.1.1.47), no gene assigned.
- H2O + 6-phospho-D-glucono-1-5-lactone => H+ + 6-Phospho-D-gluconate in the cytosol. 6-Phospho-D-glucono-1,5-lactone lactonohydrolase (EC 3.1.1.31), no gene assigned.
- ATP + D-Ribose => ADP + H+ + ribose-5-phosphate in the cytosol. ATP:D-ribose 5-phosphotransferase (EC 2.7.1.15), no gene assigned.